Acetyl-CoA biosynthesis in Pelagirhabdus alkalitolerans

Class: Metabolic intermediate biosynthesis. Proteins placed by automatic annotation (unreviewed entries).

Sub-pathway: acetyl-CoA from acetate
Step 1 of 2: acetate kinase (EC 2.7.2.1). Genes: ackA (SAMN05421734_10356, A0A1G6HJF2)
  acetate + ATP = acetyl phosphate + ADP [RHEA:11352]
